Lipopolysaccharide biosynthesis in Aliidiomarina sanyensis

Class: Bacterial outer membrane biogenesis. Proteins placed by automatic annotation (unreviewed entries).

Member: 3-deoxy-8-phosphooctulonate synthase (EC 2.5.1.55). Genes: kdsA (CWE11_08375, A0A432WER3)
  D-arabinose 5-phosphate + phosphoenolpyruvate + H2O = 3-deoxy-alpha-D-manno-2-octulosonate-8-phosphate + phosphate [RHEA:14053]
Member: Kdo2-lipid IVA acyltransferase (EC 2.3.1.241). Genes: lpxL (CWE11_09900, A0A432WBY0)
  an alpha-Kdo-(2->4)-alpha-Kdo-(2->6)-lipid IVA + a fatty acyl-[ACP] = an alpha-Kdo-(2->4)-alpha-Kdo-(2->6)-(acyl)-lipid IVA + holo-[ACP] [RHEA:69396]
